Organism: Rhodanobacter denitrificans. Proteins placed by automatic annotation (unreviewed entries).

Sub-pathway: IMP from 5-formamido-1-(5-phospho-D-ribosyl)imidazole-4-carboxamide
Step 1 of 1: IMP cyclohydrolase (EC 3.5.4.10); phosphoribosylaminoimidazolecarboxamide formyltransferase (EC 2.1.2.3). Genes: purH (R2APBS1_0335, M4NI91), purH (DEO45_12110, A0A368KBC9)
  IMP + H2O = 5-formamido-1-(5-phospho-D-ribosyl)imidazole-4-carboxamide [RHEA:18445]
  (6R)-10-formyltetrahydrofolate + 5-amino-1-(5-phospho-beta-D-ribosyl)imidazole-4-carboxamide = 5-formamido-1-(5-phospho-D-ribosyl)imidazole-4-carboxamide + (6S)-5,6,7,8-tetrahydrofolate [RHEA:22192]

Sub-pathway: N(1)-(5-phospho-D-ribosyl)glycinamide from 5-phospho-alpha-D-ribose 1-diphosphate
Step 1 of 2: amidophosphoribosyltransferase (EC 2.4.2.14). Genes: purF (R2APBS1_1419, I4WLM0), purF (DEO45_08110, A0A368KDP3)
  5-phospho-beta-D-ribosylamine + L-glutamate + diphosphate = 5-phospho-alpha-D-ribose 1-diphosphate + L-glutamine + H2O [RHEA:14905]
Step 2 of 2: phosphoribosylamine--glycine ligase (EC 6.3.4.13). Genes: purD (R2APBS1_3687, M4NKZ1), purD (DEO45_09755, A0A368KFH4)
  5-phospho-beta-D-ribosylamine + glycine + ATP = N(1)-(5-phospho-beta-D-ribosyl)glycinamide + ADP + phosphate + H(+) [RHEA:17453]

Sub-pathway: N(2)-formyl-N(1)-(5-phospho-D-ribosyl)glycinamide from N(1)-(5-phospho-D-ribosyl)glycinamide (10-formyl THF route)
Step 1 of 1: phosphoribosylglycinamide formyltransferase 1 (EC 2.1.2.2). Genes: purN (R2APBS1_3124, M4NRL8), purN (DEO45_01075, A0A368KHB8)
  N(1)-(5-phospho-beta-D-ribosyl)glycinamide + (6R)-10-formyltetrahydrofolate = N(2)-formyl-N(1)-(5-phospho-beta-D-ribosyl)glycinamide + (6S)-5,6,7,8-tetrahydrofolate + H(+) [RHEA:15053]

Sub-pathway: N(2)-formyl-N(1)-(5-phospho-D-ribosyl)glycinamide from N(1)-(5-phospho-D-ribosyl)glycinamide (formate route)
Step 1 of 1: phosphoribosylglycinamide formyltransferase 2 (EC 6.3.1.21). Genes: purT (R2APBS1_2720, M4NFX2), purT (DEO45_06725, A0A368KIH7)
  N(1)-(5-phospho-beta-D-ribosyl)glycinamide + formate + ATP = N(2)-formyl-N(1)-(5-phospho-beta-D-ribosyl)glycinamide + ADP + phosphate + H(+) [RHEA:24829]

Sub-pathway: 5-amino-1-(5-phospho-D-ribosyl)imidazole from N(2)-formyl-N(1)-(5-phospho-D-ribosyl)glycinamide
Step 1 of 2: phosphoribosylformylglycinamidine synthase (EC 6.3.5.3). Genes: purL (R2APBS1_0751, M4NEH2), purL (DEO45_13955, A0A368KB41)
  N(2)-formyl-N(1)-(5-phospho-beta-D-ribosyl)glycinamide + L-glutamine + ATP + H2O = 2-formamido-N(1)-(5-O-phospho-beta-D-ribosyl)acetamidine + L-glutamate + ADP + phosphate + H(+) [RHEA:17129]
Step 2 of 2: phosphoribosylformylglycinamidine cyclo-ligase (EC 6.3.3.1). Genes: purM (R2APBS1_3123, M4NGW8), purM (DEO45_01070, A0A368KHB5)
  2-formamido-N(1)-(5-O-phospho-beta-D-ribosyl)acetamidine + ATP = 5-amino-1-(5-phospho-beta-D-ribosyl)imidazole + ADP + phosphate + H(+) [RHEA:23032]

Sub-pathway: 5-amino-1-(5-phospho-D-ribosyl)imidazole-4-carboxylate from 5-amino-1-(5-phospho-D-ribosyl)imidazole (N5-CAIR route)
Step 1 of 2: 5-(carboxyamino)imidazole ribonucleotide synthase (EC 6.3.4.18). Genes: purK (R2APBS1_2933, M4NK22), purK (DEO45_06310, A0A368KEV5)
  5-amino-1-(5-phospho-beta-D-ribosyl)imidazole + hydrogencarbonate + ATP = 5-carboxyamino-1-(5-phospho-D-ribosyl)imidazole + ADP + phosphate + 2 H(+) [RHEA:19317]
Step 2 of 2: 5-(carboxyamino)imidazole ribonucleotide mutase (EC 5.4.99.18). Genes: purE (R2APBS1_2934, M4NGK0), purE (DEO45_06305, A0A368KEV1)
  5-carboxyamino-1-(5-phospho-D-ribosyl)imidazole + H(+) = 5-amino-1-(5-phospho-D-ribosyl)imidazole-4-carboxylate [RHEA:13193]

Sub-pathway: 5-amino-1-(5-phospho-D-ribosyl)imidazole-4-carboxamide from 5-amino-1-(5-phospho-D-ribosyl)imidazole-4-carboxylate
Step 1 of 2: phosphoribosylaminoimidazolesuccinocarboxamide synthase (EC 6.3.2.6). Genes: purC (R2APBS1_3439, I4WW56), purC (DEO45_10975, A0A368KFA5)
  5-amino-1-(5-phospho-D-ribosyl)imidazole-4-carboxylate + L-aspartate + ATP = (2S)-2-[5-amino-1-(5-phospho-beta-D-ribosyl)imidazole-4-carboxamido]succinate + ADP + phosphate + 2 H(+) [RHEA:22628]
Step 2 of 2: adenylosuccinate lyase (EC 4.3.2.2). Genes: R2APBS1_1507 (M4NF64), DEO45_08535 (A0A368KGI1)
  N(6)-(1,2-dicarboxyethyl)-AMP = fumarate + AMP [RHEA:16853]
  (2S)-2-[5-amino-1-(5-phospho-beta-D-ribosyl)imidazole-4-carboxamido]succinate = 5-amino-1-(5-phospho-beta-D-ribosyl)imidazole-4-carboxamide + fumarate [RHEA:23920]

Pathway: IMP biosynthesis via de novo pathway (purine metabolism) in Rhodanobacter denitrificans.
